One subsystem of Gut microbiome atlas model msp_1128, a genome-scale metabolic model of unclassified Agathobaculum (metagenomic species pangenome msp_1128): 14 reactions.
The model file names no subsystems; reactions are grouped by the subsystem or pathway that their identifiers have in BiGG, VMH, KEGG or MetaCyc, so a group may be only a fragment of its pathway.

- 2 NAD + CoA + Mevalonic acid <-> 2 NADH + 2 H+ + HMG-CoA in the cytosol. (R)-Mevalonate:NAD+ oxidoreductase (CoA-acetylating) (EC 1.1.1.88), no gene assigned.
- ATP + 5-phosphomevalonate <-> ADP + 5-diphosphomevalonate in the cytosol. ATP:(R)-5-phosphomevalonate phosphotransferase (EC 2.7.4.2), no gene assigned.
- ATP + 5-diphosphomevalonate -> ADP + Phosphate + CO2 + Isopentenyldiphosphate in the cytosol. ATP:(R)-5-diphosphomevalonate carboxy-lyase (dehydrating) (EC 4.1.1.33), no gene assigned.
- Isopentenyldiphosphate <-> DMAPP in the cytosol. Isopentenyl-diphosphate delta3-delta2-isomerase (EC 5.3.3.2), no gene assigned.
- Isopentenyldiphosphate + DMAPP -> PPi + Geranyldiphosphate in the cytosol. Dimethylallyl-diphosphate:isopentenyl-diphosphate (EC 2.5.1.1, 2.5.1.10, 2.5.1.29), no gene assigned.
- Isopentenyldiphosphate + Geranyldiphosphate -> PPi + Farnesyldiphosphate in the cytosol. Geranyl-diphosphate:isopentenyl-diphosphate geranyltrans-transferase (EC 2.5.1.1, 2.5.1.10, 2.5.1.29), no gene assigned.
- Isopentenyldiphosphate + Farnesyldiphosphate -> PPi + Geranylgeranyl diphosphate in the cytosol. trans,trans-Farnesyl-diphosphate:isopentenyl-diphosphate (EC 2.5.1.29), no gene assigned.
- 7 Isopentenyldiphosphate + Farnesyldiphosphate -> 7 PPi + all trans Decaprenyl diphosphate in the cytosol. decaprenyl synthase (EC 2.5.1.91), no gene assigned.
- CTP + 2-C-methyl-D-erythritol4-phosphate <-> PPi + 4--cytidine5-diphospho-2-C-methyl-D-erythritol in the cytosol. CTP: 2-C-Methyl-D-erythritol 4-phosphate cytidylyltransferase (EC 2.7.7.60), no gene assigned.
- CMP + 2-C-methyl-D-erythritol2-4-cyclodiphosphate -> 2-phospho-4--cytidine5-diphospho-2-C-methyl-D-erythritol in the cytosol. 2-Phospho-4-(cytidine 5'-diphospho)-2-C-methyl-D-erythritol (EC 4.6.1.12), no gene assigned.
- NADP + 2-C-methyl-D-erythritol4-phosphate <-> NADPH + H+ + 1-deoxy-D-xylulose5-phosphate in the cytosol. 1-Deoxy-D-xylulose-5-phosphate isomeroreductase (EC 1.1.1.267), no gene assigned.
- 2-C-methyl-D-erythritol2-4-cyclodiphosphate + 2 Reducedferredoxin <-> H2O + 1-Hydroxy-2-methyl-2-butenyl 4-diphosphate + 2 Oxidizedferredoxin in the cytosol. (E)-4-hydroxy-3-methylbut-2-en-1-yl-diphosphate:oxidized ferredoxinoxidoreductase (hydrating) (EC 1.17.7.1), no gene assigned.
- NADPH + H+ + 1-Hydroxy-2-methyl-2-butenyl 4-diphosphate -> H2O + NADP + Isopentenyldiphosphate in the cytosol. isopentenyl-diphosphate:NAD(P)+ oxidoreductase (EC 1.17.1.2), no gene assigned.
- NADH + H+ + 1-Hydroxy-2-methyl-2-butenyl 4-diphosphate -> H2O + NAD + DMAPP in the cytosol. 1-hydroxy-2-methyl-2-(E)-butenyl 4-diphosphate reductase (dmpp) (EC 1.17.1.2), no gene assigned.

Subsystem: Terpenoid backbone biosynthesis